Protoheme biosynthesis in Tsukamurella paurometabola DSM 20162

Class: Porphyrin-containing compound metabolism. Proteins placed by automatic annotation (unreviewed entries).

Member: coproporphyrinogen III oxidase (coproporphyrin-forming) (EC 1.3.3.15). Genes: Tpau_1893 (D5UN09)
  coproporphyrinogen III + 3 O2 = coproporphyrin III + 3 H2O2 [RHEA:43436]
Member: coproporphyrin ferrochelatase (EC 4.99.1.9). Genes: cpfC (Tpau_2083, D5UPD9)
  Fe-coproporphyrin III + 2 H(+) = coproporphyrin III + Fe(2+) [RHEA:49572]
